D-myo-inositol (1,4,5)-trisphosphate biosynthesis

Organism: Marchantia polymorpha
Source: MpolymorphaCyc enzyme list, placed on PMN pathways by enzyme name (computationally predicted pathway/genome database)

Steps:
1. a CDP-diacylglycerol + myo-inositol => a 1-phosphatidyl-1D-myo-inositol + CMP + H+ (EC 2.7.8.11; 2.7.8.11-RXN)
   enzyme: phosphatidylinositol synthase, encoded by Mapoly0071s0023
2. a 1-phosphatidyl-1D-myo-inositol + ATP => a 1-phosphatidyl-1D-myo-inositol 4-phosphate + ADP + H+ (EC 2.7.1.67; 1-PHOSPHATIDYLINOSITOL-KINASE-RXN)
   enzyme: phosphatidylinositol 4-kinase, encoded by Mapoly0001s0451, Mapoly0001s0203, Mapoly0001s0228, Mapoly0091s0020, Mapoly0061s0035
3. a 1-phosphatidyl-1D-myo-inositol 4-phosphate + ATP => a 1-phosphatidyl-1D-myo-inositol 4,5-bisphosphate + ADP + H+ (EC 2.7.1.68; 2.7.1.68-RXN)
   enzyme: phosphatidylinositol 4 phosphate 5 kinase, encoded by Mapoly0001s0212, Mapoly0114s0036, Mapoly0001s0505, Mapoly0058s0047, Mapoly0140s0029
4. a 1-phosphatidyl-1D-myo-inositol 5-phosphate + ATP => a 1-phosphatidyl-1D-myo-inositol 4,5-bisphosphate + ADP + H+ (EC 2.7.1.149; 2.7.1.149-RXN)
   no enzyme is linked to this step in the database
5. a 1-phosphatidyl-1D-myo-inositol 4,5-bisphosphate + H2O => a 1,2-diacyl-sn-glycerol + D-myo-inositol (1,4,5)-trisphosphate + H+ (EC 3.1.4.11; 3.1.4.11-RXN)
   enzyme: 1-phosphatidylinositol-4,5-bisphosphate phosphodiesterase, encoded by Mapoly0032s0130, Mapoly0077s0005
   follows step 3

Genes (13): Mapoly0071s0023, Mapoly0001s0451, Mapoly0001s0203, Mapoly0001s0228, Mapoly0091s0020, Mapoly0061s0035, Mapoly0001s0212, Mapoly0114s0036, Mapoly0001s0505, Mapoly0058s0047, Mapoly0140s0029, Mapoly0032s0130, Mapoly0077s0005

Identifier: PWY-6351
Synonyms: IP3 biosynthesis
Pathway class: Cyclitol Biosynthesis
Linked pathways: D-myo-inositol (1,4,5)-trisphosphate -> D-myo-inositol (1,3,4)-trisphosphate biosynthesis; myo-inositol -> myo-inositol biosynthesis
Evidence in the reference record: computational

Summary (from the reference record of this pathway):
General Background myo-Inositol-containing phospholipids play an important role in the control of cellular functions within eukaryotic cells, being part of the intracellular signal transductions pathways from various regulators, including hormones, neurotransmitters, growth factors, and serum [PMID 164246]. When these regulators interact with their receptors in cell membranes, they induce the hydrolysis of certain phosphoinositides to produce second messenger molecules. A particularly important reaction is the cleavage of 1-phosphatidyl-1D-myo-inositol 4,5-bisphosphate, which produces two important secondary messaengers. One of the cleavage products, D-myo-inositol (1,4,5)-trisphosphate, mobilizes Ca2+ ions from intracellular vesicular stores [PMID 6605482, 6146314] while the other product, 1,2-diacyl-sn-glycerol, activates protein kinase C [PMID 438153, 6232463], resulting in a variety of biochemical and pharmacological responses. The second messengers derived from inositol phospholipids are crucial for initiation of cellular activation, proliferation, differentiation and apoptosis. Variability in the sensitivity of individual receptors to D-myo-inositol (1,4,5)-trisphosphate is a key factor that determines whether transient fluxes of Ca2+ release are destined to remain a localized phenomenon, or instead are recruited to produce calcium waves that sweep across the cell. About This Pathway Phosphatidylinositol is synthesized from CDP-diacylglycerol and myo-inositol by phosphatidylinositol synthase. This compound can be phosphorylated by several kinases. In this pathway, it is converted by phosphatidylinositol 4-kinase enzymes to phosphatidylinositol 4-phosphate, which is phosphorylated again by phosphatidylinositol-4-phosphate 5-kinases to form phosphatidylinositol 4,5-bisphosphate. Even though it has been shown that phosphatidylinositol 4,5-bisphosphate is also synthesized from phosphatidylinositol 5-phosphate [PMID 9367159], it is generally accepted that the majority of the phosphatidylinositol 4,5-bisphosphate in mammalian cells comes from phosphatidylinositol 4-phosphate phosphorylation [PMID 12897244]. The last step in this pathway, which is the most important, is catalyzed by phospholipase C enzymes. These enzymes, acting in response to receptor activation, cleave phosphatidylinositol-4,5-bisphosphate to 1,2-diacylglycerol (DAG) and D-myo-inositol (1,4,5)-trisphosphate (IP3). This signal transduction pathway is common to all eukaryotes, and these enzymes are found from yeast to mammals [PMID 4301226]. However, while yeast only have one or two isoform for each enzyme, mammals have very many isoforms (not all of which are presented here) that are expressed in different tissues and under different circumstances. The presence of so many isoforms enables the transducton of multiple signals without interference in complex networks of signaling cascades that are not yet well understood [PMID 18341203]. For example, humans have at least four isoforms of phosphatidylinositol 4-kinase, four isoforms of phosphatidylinositol-4-phosphate 5-kinase, and eleven isoforms of phospholipase C enzymes that belong to at least six distinct classes [PMID 11395409, 12117804, 17895620].
